MapMan bin: Cell wall organisation > lignin > monolignol glycosylation and deglycosylation
Species: Petunia axillaris
Database: MapMan bin assignment (PLAZA 5.0)
Identifier: 21.6.3
Parent bin: Cell wall organisation > lignin
Child terms with annotated genes: Cell wall organisation > lignin > monolignol glycosylation and deglycosylation > coniferin beta-glucosidase (2)

Cell wall organisation > lignin > monolignol glycosylation and deglycosylation > coniferin beta-glucosidase (2):
Peaxi162Scf00262g00035, Peaxi162Scf00998g00141
